Valine, leucine, and isoleucine metabolism in Flavobacterium indicum GPTSA100 9 DSM 17447
Subsystem of EMBL GEMs Flavobacterium indicum GPTSA100 9 DSM 17447, a genome-scale metabolic model of Flavobacterium indicum GPTSA100 9 DSM 17447. It holds 11 reactions and 10 genes.
The model file names no subsystems; reactions are grouped by the subsystem or pathway that their identifiers have in BiGG, VMH, KEGG or MetaCyc, so a group may be only a fragment of its pathway.

reaction | equation | compartment | EC | gene rule | PMID
3-hydroxyisobutyryl-CoA hydrolase | H2O + (S)-3-Hydroxyisobutyryl-CoA → CoA + H+ + 3-Hydroxy-2-methylpropanoate | cytosol | 3.1.2.4 | - | -
Acyl CoA dehydrogenase  isobutyryl CoA | O2 + 2 Isobutyryl-CoA → 2 H2O + 2 2-Methylprop-2-enoyl-CoA | cytosol | 1.3.99.2 | WP_014387924.1 or WP_014389203.1 | -
L-threonine deaminase | L-Threonine → 2-Oxobutanoate + Ammonium | cytosol | 4.3.1.19 | WP_014388781.1 or WP_084642283.1 | -
2-aceto-2-hydroxybutanoate synthase | 2-Oxobutanoate + H+ + Pyruvate → (S)-2-Aceto-2-hydroxybutanoate + CO2 | cytosol | 2.2.1.6 | WP_014388257.1 and WP_014388258.1 | -
Ketol-acid reductoisomerase (2-Acetolactate) | (S)-2-Aceto-2-hydroxybutanoate + H+ + NADPH ⇌ (R)-2,3-Dihydroxy-3-methylpentanoate + NADP+ | cytosol | 1.1.1.86 | - | -
Valine dehydrogenase | H2O + NAD+ + L-Valine ⇌ 3-Methyl-2-oxobutanoate + H+ + NADH + Ammonium | cytosol | 1.4.1.23, 1.4.1.9 | WP_014387903.1 | -
Valine transaminase | 2-Oxoglutarate + L-Valine ⇌ 3-Methyl-2-oxobutanoate + L-Glutamate | cytosol | 2.6.1.6 | WP_014388255.1 or WP_014388325.1 or WP_014388584.1 | -
Isoleucine transaminase | 2-Oxoglutarate + L-Isoleucine ⇌ (S)-3-Methyl-2-oxopentanoate + L-Glutamate | cytosol | 2.6.1.42 | WP_014388255.1 or WP_014388325.1 or WP_014388584.1 | -
Leucine transaminase | 2-Oxoglutarate + L-Leucine ⇌ 4-Methyl-2-oxopentanoate + L-Glutamate | cytosol | 2.6.1.67 | WP_014388255.1 or WP_014388325.1 or WP_014388584.1 | -
Leucine transaminase (irreversible) | 4-Methyl-2-oxopentanoate + L-Glutamate → 2-Oxoglutarate + L-Leucine | cytosol | 2.6.1.67 | WP_014388255.1 | -
L leucine dehydrogenase | H2O + L-Leucine + NAD+ ⇌ 4-Methyl-2-oxopentanoate + H+ + NADH + Ammonium | cytosol | 1.4.1.9 | WP_014387903.1 | -